Pathway: Purine metabolism - Temnothorax nylanderi
KEGG pathway tny00230
Organism: Temnothorax nylanderi (Eukaryotes > Animals > Insects > Hymenoptera)
Projected from a reference pathway through KEGG orthologs, so not all of it need apply to this organism.
Only part of this genome's gene assignments is listed here.
Class: Metabolism > Nucleotide metabolism

Adenine ribonucleotide biosynthesis, IMP => ADP,ATP (module M00049, complete in this genome)
(1) IMP => N6-(1,2-Dicarboxyethyl)-AMP. GTP + IMP + L-Aspartate <=> GDP + Orthophosphate + N6-(1,2-Dicarboxyethyl)-AMP (R01135, EC 6.3.4.4). Catalysed by adenylosuccinate synthase: Adss (139775363).
(2) N6-(1,2-Dicarboxyethyl)-AMP => AMP. N6-(1,2-Dicarboxyethyl)-AMP <=> Fumarate + AMP (R01083, EC 4.3.2.2). Catalysed by adenylosuccinate lyase: Adsl (139773950).
(3) AMP <=> ADP. Reaction R00127 or R00333.
(4) ADP <=> ATP. ATP + NDP <=> ADP + Nucleoside triphosphate (R00331, EC 2.7.4.6). Catalysed by nucleoside-diphosphate kinase: Awd (139778559).

Guanine ribonucleotide biosynthesis, IMP => GDP,GTP (module M00050, partly present)
(1) IMP => Xanthosine 5'-phosphate. Reaction R01130.
(2) Xanthosine 5'-phosphate => GMP. ATP + Xanthosine 5'-phosphate + Ammonia <=> AMP + Diphosphate + GMP (R01230, EC 6.3.5.2). Catalysed by GMP synthase (glutamine-hydrolysing): Bur (139777196). Alternatively: ATP + Xanthosine 5'-phosphate + L-Glutamine + H2O <=> AMP + Diphosphate + GMP + L-Glutamate (R01231, EC 6.3.5.2). Catalysed by GMP synthase (glutamine-hydrolysing): Bur.
(3) GMP <=> GDP. Reaction R00332.
(4) GDP <=> GTP. ATP + GDP <=> ADP + GTP (R00330, EC 2.7.4.6). Catalysed by nucleoside-diphosphate kinase: Awd.

Further reactions
* 5-Phospho-alpha-D-ribose 1-diphosphate + L-Glutamine => 5-Phosphoribosylamine. 5-Phosphoribosylamine + Diphosphate + L-Glutamate <=> L-Glutamine + 5-Phospho-alpha-D-ribose 1-diphosphate + H2O (R01072, EC 2.4.2.14). Catalysed by amidophosphoribosyltransferase: 139772995.
* 5-Phosphoribosylamine => 5'-Phosphoribosylglycinamide. ATP + 5-Phosphoribosylamine + Glycine <=> ADP + Orthophosphate + 5'-Phosphoribosylglycinamide (R04144, EC 6.3.4.13). Catalysed by phosphoribosylamine--glycine ligase / phosphoribosylglycinamide formyltransferase / phosphoribosylformylglycinamidine cyclo-ligase: Gart (139772367).
* 5'-Phosphoribosylglycinamide => 5'-Phosphoribosyl-N-formylglycinamide. 10-Formyltetrahydrofolate + 5'-Phosphoribosylglycinamide <=> Tetrahydrofolate + 5'-Phosphoribosyl-N-formylglycinamide (R04325, EC 2.1.2.2). Catalysed by phosphoribosylamine--glycine ligase / phosphoribosylglycinamide formyltransferase / phosphoribosylformylglycinamidine cyclo-ligase: Gart.
* 2-(Formamido)-N1-(5'-phosphoribosyl)acetamidine => Aminoimidazole ribotide. ATP + 2-(Formamido)-N1-(5'-phosphoribosyl)acetamidine <=> ADP + Orthophosphate + Aminoimidazole ribotide (R04208, EC 6.3.3.1). Catalysed by phosphoribosylamine--glycine ligase / phosphoribosylglycinamide formyltransferase / phosphoribosylformylglycinamidine cyclo-ligase: Gart.
* 1-(5'-Phosphoribosyl)-5-amino-4-(N-succinocarboxamide)-imidazole <=> 1-(5'-Phosphoribosyl)-5-amino-4-imidazolecarboxamide. 1-(5'-Phosphoribosyl)-5-amino-4-(N-succinocarboxamide)-imidazole <=> Fumarate + 1-(5'-Phosphoribosyl)-5-amino-4-imidazolecarboxamide (R04559, EC 4.3.2.2). Catalysed by adenylosuccinate lyase: Adsl.
* IMP => Inosine. IMP + H2O <=> Inosine + Orthophosphate (R01126, EC 3.1.3.5). Catalysed by 5'-nucleotidase: Nt5b (139777053).
* AMP => Adenosine. AMP + H2O <=> Adenosine + Orthophosphate (R00183, EC 3.1.3.5). Catalysed by 5'-nucleotidase: Nt5b.
* GMP => Guanosine. GMP + H2O <=> Guanosine + Orthophosphate (R01227, EC 3.1.3.5). Catalysed by 5'-nucleotidase: Nt5b.
* D-Ribose 5-phosphate => 5-Phospho-alpha-D-ribose 1-diphosphate. ATP + D-Ribose 5-phosphate <=> AMP + 5-Phospho-alpha-D-ribose 1-diphosphate (R01049, EC 2.7.6.1). Catalysed by ribose-phosphate pyrophosphokinase: Prps (139782328).
* dADP <=> dATP. ATP + dADP <=> ADP + dATP (R01137, EC 2.7.4.6). Catalysed by nucleoside-diphosphate kinase: Awd.
* dAMP <=> Deoxyadenosine. dAMP + H2O <=> Deoxyadenosine + Orthophosphate (R02088, EC 3.1.3.5). Catalysed by 5'-nucleotidase: Nt5b.
* Adenosine <=> AMP. ATP + Adenosine <=> ADP + AMP (R00185, EC 2.7.1.20). Catalysed by adenosine kinase: Adk2 (139767701), 139773966.
* Xanthosine 5'-phosphate => Xanthosine. Xanthosine 5'-phosphate + H2O <=> Xanthosine + Orthophosphate (R02719, EC 3.1.3.5). Catalysed by 5'-nucleotidase: Nt5b.
* 3',5'-Cyclic AMP => AMP. 3',5'-Cyclic AMP + H2O <=> AMP (R00191, EC 3.1.4.53). Catalysed by cAMP-specific phosphodiesterase 4: Dnc (139787232).
* GMP => IMP. IMP + Ammonia + NADP+ <=> GMP + NADPH + H+ (R01134, EC 1.7.1.7). Catalysed by GMP reductase: 139773517.
* dGDP <=> dGTP. ATP + dGDP <=> ADP + dGTP (R01857, EC 2.7.4.6). Catalysed by nucleoside-diphosphate kinase: Awd.
* dGMP <=> Deoxyguanosine. dGMP + H2O <=> Deoxyguanosine + Orthophosphate (R01968, EC 3.1.3.5). Catalysed by 5'-nucleotidase: Nt5b.
* N6-Succino-2-amino-2'-deoxyadenylate => dZMP. N6-Succino-2-amino-2'-deoxyadenylate <=> dZMP + Fumarate (R12851, EC 4.3.2.2). Catalysed by adenylosuccinate lyase: Adsl.
* dZDP => dZTP. dZDP + ATP <=> dZTP + ADP (R12853, EC 2.7.4.6). Catalysed by nucleoside-diphosphate kinase: Awd.
* GTP => 3',5'-Cyclic GMP. GTP <=> 3',5'-Cyclic GMP + Diphosphate (R00434, EC 4.6.1.2). Catalysed by guanylate cyclase, other: Gyc88e (139780138), 139782445; guanylate cyclase soluble subunit alpha: Gycalpha99b (139770887); guanylate cyclase soluble subunit beta: Gycbeta100b (139770890).
* 3',5'-Cyclic GMP => GMP. 3',5'-Cyclic GMP + H2O <=> GMP (R01234, EC 3.1.4.17, 3.1.4.35). Catalysed by retinal rod rhodopsin-sensitive cGMP 3',5'-cyclic phosphodiesterase subunit delta: Prbp (139775606).
* IDP <=> ITP. ATP + IDP <=> ADP + ITP (R00722, EC 2.7.4.6). Catalysed by nucleoside-diphosphate kinase: Awd.
* alpha-D-Ribose 1-phosphate <=> D-Ribose 5-phosphate (R01057, EC 5.4.2.2). Catalysed by phosphoglucomutase: Pgm1 (139775680).
* dIDP <=> dITP. ATP + dIDP <=> ADP + dITP (R03530, EC 2.7.4.6). Catalysed by nucleoside-diphosphate kinase: Awd.

Modules complete in this genome
* Adenine ribonucleotide biosynthesis, IMP => ADP,ATP (M00049)
* PRPP biosynthesis, ribose-5P => PRPP (M00005)
